Organism: Legionella beliardensis. Proteins placed by automatic annotation (unreviewed entries).

Sub-pathway: CDP-diacylglycerol from sn-glycerol 3-phosphate
Step 3 of 3: phosphatidate cytidylyltransferase (EC 2.7.7.41). Genes: cdsA (NCTC13315_00581, A0A378HYS7)
  a 1,2-diacyl-sn-glycero-3-phosphate + CTP + H(+) = a CDP-1,2-diacyl-sn-glycerol + diphosphate [RHEA:16229]

Pathway: CDP-diacylglycerol biosynthesis (phospholipid metabolism) in Legionella beliardensis.
